AGORA2 Kluyvera cryocrescens NBRC 102467: Ubiquinone and other terpenoid-quinone biosynthesis
Organism: Kluyvera cryocrescens NBRC 102467
22 reactions and 17 genes.
Reactions are grouped by the subsystem they have in other AGORA2 strains.

1. oxidoreductase (2OMMBOX), EC 1.14.13.-
   2-Octaprenyl-3-methyl-6-methoxy-1,4-benzoquinone + NADPH + O2 → H2O + NADP+ + 2-Octaprenyl-3-methyl-5-hydroxy-6-methoxy-1,4-benzoquinone  (cytoplasm)
   Genes: ubiF

2. 3-demethylubiquinone-9 3-o-methyltransferase (DMQMT2), EC 2.1.1.64
   S-Adenosyl-L-methionine + 2-Octaprenyl-3-methyl-5-hydroxy-6-methoxy-1,4-benzoquinone ⇌ S-Adenosyl-L-homocysteine + Ubiquinone-8  (cytoplasm)
   Genes: ubiG

3. Chorismate pyruvate lyase (CHRPL), EC 4.1.3.40
   chorismate → 4-hydroxybenzoate + Pyruvate  (cytoplasm)
   Genes: ubiC

4. Hydroxybenzoate octaprenyltransferase (HBZOPT), EC 2.5.1.39
   4-hydroxybenzoate + all-trans-Octaprenyl diphosphate → 3-Octaprenyl-4-hydroxybenzoate + Diphosphate  (cytoplasm)
   Genes: ubiA

5. Octaprenyl-hydroxybenzoate decarboxylase (OPHBDC), EC 4.1.1.-
   3-Octaprenyl-4-hydroxybenzoate + H+ → 2-Octaprenylphenol + CO2  (cytoplasm)
   Genes: ubiD or KCR01S_RS19745 or KCR01S_RS16790 or KCR01S_RS13790

6. R04987 (NOPHMO), EC 1.14.13.-
   2-Octaprenylphenol + H+ + NADPH + O2 → 2-Octaprenyl-6-hydroxyphenol + H2O + NADP+  (cytoplasm)
   Genes: ubiB

7. 2-octaprenyl-6-hydroxyphenol methylase (OHPHM), EC 2.1.1.222, 2.1.1.64
   2-Octaprenyl-6-hydroxyphenol + S-Adenosyl-L-methionine → 2-Octaprenyl-6-methoxyphenol + S-Adenosyl-L-homocysteine + H+  (cytoplasm)
   Genes: ubiG

8. 2-octaprenyl-6-methoxyphenol hydroxylase (2OMPHH), EC 1.14.13.-
   2-Octaprenyl-6-methoxyphenol + O2 → 2-Octaprenyl-6-methoxy-1,4-benzoquinone + H2O  (cytoplasm)
   Genes: ubiH

9. 2-octaprenyl-6-methoxyphenol hydroxylase (anaerobic) (OMPHHX3), EC 1.14.13.-
   2-Octaprenyl-6-methoxyphenol + 2 ATP + 3 H2O + NAD+ → 2-Octaprenyl-6-methoxy-1,4-benzoquinol + 2 ADP + 3 H+ + NADH + 2 phosphate  (cytoplasm)

10. 2-Octaprenyl-6-methoxy-benzoquinol methylase (OMBZLM), EC 2.1.1.201
   2-Octaprenyl-6-methoxy-1,4-benzoquinol + S-Adenosyl-L-methionine → 2-Octaprenyl-3-methyl-6-methoxy- 1,4-benzoquinol + S-Adenosyl-L-homocysteine + H+  (cytoplasm)

11. 2-Octaprenyl-3-methyl-6-methoxy-1,4-benzoquinol hydroxylase (anaerobic) (OMMBLHX3), EC 1.14.13.-
   2-Octaprenyl-3-methyl-6-methoxy- 1,4-benzoquinol + 2 ATP + 3 H2O + NAD+ → 2-Octaprenyl-3-methyl-5-hydroxy-6-methoxy-1,4-benzoquinol + 2 ADP + 3 H+ + NADH + 2 phosphate  (cytoplasm)

12. 3-Dimethylubiquinonol 3-methyltransferase (DMQMT), EC 2.1.1.64
   2-Octaprenyl-3-methyl-5-hydroxy-6-methoxy-1,4-benzoquinol + S-Adenosyl-L-methionine → S-Adenosyl-L-homocysteine + H+ + Ubiquinol-8  (cytoplasm)

13. 2-Octaprenylphenol hydroxylase (anaerobic) (OPHHX3)
   2-Octaprenylphenol + 2 ATP + 3 H2O + NAD+ → 2-Octaprenyl-6-hydroxyphenol + 2 ADP + 3 H+ + NADH + 2 phosphate  (cytoplasm)

14. isochorismate synthase (ICHORS), EC 5.4.99.6
   chorismate ⇌ Isochorismate  (cytoplasm)
   Genes: menF or entC or menF

15. 2-succinyl-5-enolpyruvyl-6-hydroxy-3-cyclohexene-1-carboxylic-acid synthase (SEPHCHS), EC 2.2.1.9
   2-Oxoglutarate + H+ + Isochorismate → 2-Succinyl-5-enolpyruvyl-6-hydroxy-3-cyclohexene-1-carboxylate + CO2  (cytoplasm)
   Genes: menD

16. 2-succinyl-6-hydroxy-2,4-cyclohexadiene-1-carboxylate synthase (SHCHCS3), EC 4.2.99.20
   2-Succinyl-5-enolpyruvyl-6-hydroxy-3-cyclohexene-1-carboxylate → 2-Succinyl-6-hydroxy-2,4-cyclohexadiene-1-carboxylate + Pyruvate  (cytoplasm)
   Genes: menH

17. O-succinylbenzoate-CoA synthase (SUCBZS), EC 4.2.1.-
   2-Succinyl-6-hydroxy-2,4-cyclohexadiene-1-carboxylate → H2O + o-Succinylbenzoate  (cytoplasm)
   Genes: menC

18. o-succinylbenzoate-CoA ligase (SUCBZL), EC 6.2.1.26
   ATP + CoA + o-Succinylbenzoate → AMP + Diphosphate + O-Succinylbenzoyl-CoA  (cytoplasm)
   Genes: menE

19. 1,4-dihydroxy-2-naphthoyl-CoA synthase (DHNAS)
   H+ + O-Succinylbenzoyl-CoA → 1,4-Dihydroxy-2-naphthoyl-CoA + H2O  (cytoplasm)
   Genes: menB

20. naphthoate synthase (NPHS), EC 4.1.3.36
   O-Succinylbenzoyl-CoA → CoA + 1,4-Dihydroxy-2-naphthoate  (cytoplasm)
   Genes: menB

21. 1,4-dihydroxy-2-naphthoate octaprenyltransferase (DHNAOT4), EC 2.5.1.74
   1,4-Dihydroxy-2-naphthoate + H+ + all-trans-Octaprenyl diphosphate → 2-Demethylmenaquinol 8 + CO2 + Diphosphate  (cytoplasm)

22. S-adenosylmethione:2-demthylmenaquinole methyltransferase (menaquinone 8) (AMMQLT8), EC 2.1.1.163
   2-Demethylmenaquinol 8 + S-Adenosyl-L-methionine → S-Adenosyl-L-homocysteine + H+ + Menaquinol 8  (cytoplasm)

Genes: ubiF, ubiH, ubiC, menB, ubiG, ubiA, menF, entC, ubiB, ubiD, KCR01S_RS19745, KCR01S_RS16790, KCR01S_RS13790, menD, menH, menE, menC